LOC107810059 targets
Nicotiana tabacum, PlantRegMap

Genes with the motif in their promoter (1127):
LOC107770784, LOC107780344, LOC107818157, LOC107798771, LOC107819120, LOC107774720, LOC107796477, LOC107779331, LOC107766215, LOC107774367, LOC107760638, LOC107760366, LOC107802402, LOC107770078, LOC107785550, LOC107779255, LOC107832370, LOC107830218, LOC107821929, LOC107819675, LOC107826057, LOC107808349, LOC107810831, LOC107828568, LOC107775830,
LOC107803679, LOC107813649, LOC107773643, LOC107793832, LOC107765053, LOC107779666, LOC107802551, TRNAW-CCA, LOC107761822, LOC107804501, LOC107775514, LOC107773661, LOC107768760, LOC107817709, LOC107797647, LOC107794485, LOC107768076, LOC107826533, LOC107775457, LOC107761147, LOC107824567, LOC107817228, LOC107767045, LOC107801264, LOC107822961,
LOC107815115, LOC107767031, LOC107781741, LOC107816829, LOC107774146, LOC107797865, LOC107775311, LOC107795598, LOC107770923, LOC107770273, LOC107774390, LOC107762134, LOC107803147, LOC107824811, LOC107765798, LOC107799096, LOC107793594, LOC107760291, LOC107814180, LOC107821035, LOC107794982, LOC107764492, LOC107764473, LOC107806463, LOC107789637,
LOC107761464, LOC107771858, LOC107782860, LOC107786466, LOC107798060, LOC107769701, LOC107771120, LOC107775812, LOC107799372, LOC107790036, LOC107828317, LOC107819571, LOC107794604, LOC107801627, LOC107817757, LOC107824677, LOC107831217, LOC107765442, LOC107814470, LOC107795166, LOC107795546, LOC107802415, LOC107824288, LOC107795728, LOC107825968,
LOC107761458, LOC107787105, LOC107763773, LOC107830748, LOC107790257, LOC107827937, LOC107793394, LOC107784413, LOC107790198, LOC107828393, LOC107765008, LOC107796012, LOC107768458, LOC107804238, LOC107803978, LOC107775646, LOC107788973, LOC107825836, LOC107780261, LOC107807493, trnC, LOC107822097, LOC107824071, LOC107786679, LOC107784267,
LOC107796238, LOC107797513, LOC107813890, LOC107788128, LOC107774088, LOC107786343, LOC107814056, LOC107828470, LOC107797689, LOC107789583, LOC107825999, LOC107814132, LOC107794107, LOC107787287, TRNAL-UAA, LOC107832186, LOC107776263, LOC107803829, LOC107812112, LOC107823473, LOC107762107, LOC107823219, LOC107765861, LOC107777192, LOC107791175,
LOC107795927, LOC107827686, LOC107759355, LOC107819515, LOC107805512, LOC107820859, LOC107790172, LOC107791353, LOC107805972, LOC107783158, LOC107820168, LOC107800151, LOC107808153, LOC107805146, LOC107821382, LOC107831370, LOC107824474, LOC107827278, LOC107825948, LOC107810700, LOC107817285, LOC107804107, LOC107830428, LOC107812552, LOC107784171,
LOC107776951, LOC107820209, LOC107794832, LOC107825490, LOC107810795, LOC107779206, LOC107823441, LOC107785093, LOC107815848, LOC107818193, LOC107807241, LOC107776603, LOC107792098, LOC107784424, LOC107771904, LOC107769822, LOC107793807, LOC107820868, LOC107817403, LOC107773173, LOC107822409, LOC107781701, LOC107785929, LOC107825190, LOC107820694,
LOC107762225, LOC107821578, LOC107810073, LOC107826426, LOC107812419, LOC107788942, LOC107801623, LOC107761807, LOC107807907, LOC107826760, LOC107792088, LOC107816665, LOC107822567, LOC107793963, LOC107790922, LOC107787771, LOC107810449, LOC107802705, LOC107793738, LOC107761750, LOC107774247, LOC107760907, LOC107796989, LOC107820676, LOC107765685,
LOC107776194, LOC107805403, LOC107783709, LOC107819215, LOC107775684, LOC107818931, LOC107788994, LOC107775765, LOC107765102, LOC107778803, LOC107816832, LOC107778108, TRNAV-AAC, trnK(uuu), LOC107769800, LOC107776612, LOC107809298, LOC107784377, LOC107760120, LOC107780260, LOC107817977, LOC107777986, LOC107758945, LOC107827737, orf119b,
LOC107826790, LOC107802746, LOC107810150, LOC107765938, LOC107821502, LOC107821857, LOC107762928, LOC107790509, LOC107771813, LOC107805722, LOC107802575, LOC107768724, LOC107794536, LOC107800743, LOC107806424, LOC107770943, LOC107797004, LOC107788435, LOC107778982, LOC107765567, LOC107761113, LOC107816901, LOC107829341, LOC107821263, LOC107760223,
LOC107816635, LOC107785405, LOC107798875, LOC107764478, LOC107809759, LOC107765715, LOC107803233, LOC107773932, LOC107824385, LOC107798838, LOC107808477, LOC107823081, LOC107768518, LOC107800549, LOC107812774, LOC107761777, LOC107809719, LOC107783325, LOC107776366, LOC107798760, LOC107790522, LOC107831514, LOC107788220, LOC107773605, LOC107785349,
LOC107813261, LOC107767908, LOC107782007, LOC107763938, LOC107811270, LOC107767625, LOC107794713, LOC107794401, LOC107798951, LOC107781959, LOC107785949, LOC107804414, LOC107801101, LOC107776129, LOC107831095, LOC107823387, LOC107816378, LOC107805887, LOC107785277, LOC107821731, LOC107801474, LOC107798012, LOC107812157, LOC107803319, LOC107827399,
LOC107808311, trnD(guc), LOC107780812, LOC107791440, LOC107762515, LOC107777509, LOC107831368, LOC107822775, LOC107832133, LOC107795897, TRNAA-CGC, LOC107815185, LOC107826016, LOC107775573, LOC107792454, LOC107816817, LOC107773287, LOC107819016, LOC107795816, LOC107811734, LOC107782503, LOC107784086, LOC107798532, LOC107783801, psbH,
LOC107801372, LOC107762406, LOC107776949, LOC107784142, LOC107799153, LOC107776517, LOC107803092, LOC107817470, LOC107787738, LOC107824846, LOC107807521, LOC107825824, LOC107820710, LOC107829121, LOC107768312, LOC107763293, LOC107763576, LOC107778881, LOC107809122, LOC107799234, LOC107819334, LOC107786373, LOC107762042, LOC107807966, LOC107808573,
LOC107768049, LOC107811593, LOC107813420, LOC107764067, LOC107811404, LOC107819915, LOC107775347, LOC107825250, LOC107793957, LOC107797266, LOC107761960, LOC107830404, LOC107821412, LOC107786081, LOC107787188, LOC107761951, LOC107783075, LOC107762767, LOC107801274, LOC107783794, LOC107822228, LOC107771711, LOC107774019, LOC107825413, LOC107792940,
LOC107791490, TRNAV-UAC, LOC107801682, LOC107819855, LOC107781442, LOC107801607, TRNAL-CAA, LOC107830985, LOC107794204, LOC107780140, LOC107821930, LOC107810183, LOC107781831, LOC107829836, LOC107826257, LOC107773359, LOC107764348, LOC107788112, LOC107788997, LOC107788292, LOC107831912, LOC107767565, LOC107787951, LOC107764300, LOC107826006,
LOC107786230, LOC107794359, LOC107769160, LOC107827267, LOC107776619, LOC107784441, LOC107794549, LOC107770599, LOC107772709, LOC107806830, LOC107771549, LOC107821532, LOC107803763, LOC107778545, LOC107814174, LOC107794697, LOC107797429, LOC107824281, LOC107765297, LOC107803979, LOC107769273, LOC107792878, LOC107778945, LOC107826511, LOC107790255,
LOC107773892, LOC107762024, LOC107766943, LOC107763826, LOC107826496, LOC107763054, LOC107795069, LOC107773888, LOC107804730, LOC107770796, LOC107779894, LOC107780975, LOC107762953, LOC107806118, LOC107827411, LOC107795873, LOC107771226, LOC107761304, LOC107784233, LOC107779980, LOC107782164, LOC107803737, LOC107779710, LOC107829382, LOC107777170,
LOC107774857, LOC107783573, LOC107773030, LOC107789876, LOC107779664, LOC107776695, LOC107826917, LOC107763665, LOC107764189, LOC107802452, LOC107813443, LOC107771750, LOC107804928, LOC107829369, LOC107806879, LOC107782274, LOC107761719, LOC107770317, LOC107768685, LOC107817252, LOC107803156, LOC107782609, LOC107765273, LOC107826217, LOC107761897,
LOC107774260, LOC107784236, LOC107797445, LOC107798514, LOC107790937, LOC107825665, LOC107810355, LOC107825241, LOC107783207, LOC107800954, LOC107804226, LOC107831046, LOC107826369, LOC107822776, LOC107828106, LOC107776062, LOC107813407, LOC107819421, LOC107825211, LOC107761344, LOC107771793, LOC107812646, LOC107814818, LOC107816639, LOC107810544,
LOC107762807, LOC107814617, LOC107831685, LOC107764160, LOC107830357, LOC107776034, LOC107785027, LOC107790228, LOC107823390, LOC107764515, LOC107802125, LOC107820428, LOC107819133, LOC107817196, LOC107795352, LOC107789741, LOC107776093, LOC107780143, LOC107796504, LOC107785194, LOC107760575, LOC107759128, LOC107816138, LOC107784210, LOC107779858,
LOC107781782, LOC107825146, LOC107810015, LOC107827826, LOC107770743, LOC107768106, LOC107769350, LOC107808250, LOC107820689, LOC107768829, LOC107765318, LOC107762961, trnS, LOC107763195, LOC107798957, LOC107808946, LOC107769099, LOC107797924, LOC107823565, LOC107775074, LOC107788528, LOC107764854, LOC107796553, LOC107827495, LOC107809073,
LOC107823430, LOC107832470, LOC107819111, LOC107792069, LOC107797811, LOC107808309, LOC107770071, LOC107782597, LOC107794663, LOC107808698, LOC107799573, LOC107827475, LOC107777812, LOC107801760, LOC107767443, LOC107803081, LOC107792805, LOC107768107, LOC107763367, LOC107778579, LOC107829712, LOC107766030, LOC107762869, LOC107800879, LOC107794671,
LOC107823484, LOC107808009, LOC107766934, LOC107786991, LOC107799335, LOC107817261, LOC107815474, LOC107788184, LOC107762435, LOC107780305, LOC107818238, LOC107804243, LOC107819373, LOC107762226, LOC107808316, LOC107815529, LOC107769815, LOC107820034, LOC107773786, LOC107828072, LOC107772270, LOC107762035, LOC107820825, LOC107784062, LOC107763043,
LOC107832351, LOC107778554, LOC107790675, LOC107803315, LOC107777113, TRNAP-UGG, LOC107777126, LOC107797634, LOC107765180, LOC107777338, LOC107791021, LOC107799381, LOC107827498, LOC107818422, LOC107817515, LOC107772909, LOC107792574, LOC107765145, LOC107820390, LOC107778012, LOC107763296, LOC107778882, LOC107818981, LOC107830574, LOC107788194,
LOC107800989, LOC107807032, LOC107783137, LOC107826301, LOC107811269, LOC107764461, LOC107785138, LOC107806948, LOC107799920, LOC107803536, LOC107769112, LOC107825184, LOC107786243, LOC107807226, LOC107796117, LOC107768572, LOC107807171, LOC107820944, LOC107801071, LOC107803136, LOC107765151, LOC107802820, LOC107822505, LOC107779416, LOC107776165,
LOC107773974, LOC107784361, LOC107773782, LOC107773264, LOC107769029, LOC107811633, LOC107768382, LOC107831839, LOC107802409, LOC107773268, LOC107792170, LOC107830529, LOC107766072, LOC107815018, LOC107808315, LOC107811283, LOC107819372, LOC107797239, LOC107804977, LOC107762100, LOC107794920, LOC107821972, LOC107819273, LOC107821158, LOC107829629,
LOC107807346, LOC107761594, LOC107822039, LOC107776639, LOC107825581, LOC107787867, LOC107763097, LOC107782268, LOC107804297, LOC107790812, LOC107785028, LOC107823889, LOC107829159, LOC107769843, TRNAM-CAU, LOC107793196, LOC107763622, LOC107786508, LOC107793453, LOC107781212, LOC107781896, LOC107824140, LOC107781772, LOC107769360, LOC107782453,
LOC107817926, LOC107776953, LOC107778321, rrn26, LOC107832288, LOC107773980, LOC107809455, LOC107822992, LOC107820012, LOC107778762, LOC107789125, LOC107816932, LOC107790267, LOC107794679, LOC107800484, LOC107824526, LOC107769146, LOC107763357, LOC107801786, LOC107811125, LOC107831271, LOC107783361, LOC107759927, LOC107805369, LOC107786490,
LOC107811262, LOC107817774, LOC107765052, LOC107778928, LOC107768448, LOC107802335, LOC107797961, LOC107795535, LOC107814799, LOC107764559, LOC107781937, LOC107762105, LOC107832578, LOC107828107, LOC107763709, LOC107815045, LOC107786047, LOC107822118, LOC107773861, LOC107771546, LOC107770980, LOC107800711, LOC107805502, LOC107777090, LOC107804220,
LOC107817939, TRNAD-GUC, LOC107813104, LOC107787366, orf125d, LOC107804366, LOC107777552, LOC107820306, LOC107795011, LOC107831744, LOC107827048, LOC107806162, LOC107760805, LOC107821180, LOC107813336, LOC107828799, LOC107763915, LOC107789865, TRNAT-UGU, LOC107760799, LOC107794710, LOC107793674, LOC107825861, LOC107805843, LOC107808864,
LOC107769948, LOC107777265, LOC107772428, LOC107821226, LOC107803673, LOC107780279, LOC107789336, LOC107765072, LOC107763144, LOC107788835, LOC107826441, LOC107779455, LOC107813552, LOC107798279, LOC107830384, LOC107790001, LOC107768547, LOC107760028, LOC107789548, TRNAV-CAC, LOC107808614, LOC107781374, LOC107831802, LOC107810487, LOC107814828,
LOC107832342, LOC107799559, LOC107787710, LOC107822302, LOC107815012, LOC107767085, LOC107787410, LOC107795080, LOC107759228, LOC107803415, LOC107784039, LOC107768973, LOC107808507, LOC107811010, LOC107779694, LOC107768162, LOC107813719, LOC107796119, LOC107767690, LOC107768777, LOC107799694, LOC107807499, LOC107775835, LOC107760489, LOC107810944,
LOC107766441, LOC107771393, LOC107830587, LOC107823663, LOC107816134, LOC107807716, LOC107802840, LOC107768291, LOC107811214, LOC107789704, LOC107823043, LOC107772798, LOC107779824, LOC107762049, LOC107760572, LOC107792972, LOC107815675, LOC107783648, LOC107792842, LOC107798654, LOC107792926, LOC107811669, LOC107797177, LOC107807573, LOC107821674,
LOC107791242, LOC107798016, LOC107817131, LOC107828383, LOC107831583, LOC107785783, LOC107778877, LOC107807093, LOC107791732, LOC107804122, LOC107830973, LOC107796039, LOC107800887, LOC107794681, LOC107797976, LOC107806437, LOC107799862, LOC107819729, LOC107813021, LOC107797284, LOC107812026, LOC107829556, LOC107803275, LOC107767497, LOC107800655,
LOC107778115, LOC107810081, LOC107806605, LOC107791119, LOC107784067, LOC107765753, LOC107761462, LOC107797610, LOC107783288, LOC107822314, LOC107796489, LOC107820773, LOC107803287, LOC107803408, LOC107761767, LOC107772930, LOC107790405, LOC107829494, LOC107819454, LOC107783624, LOC107816676, LOC107770540, LOC107803105, TRNAI-AAU, LOC107799975,
LOC107823739, LOC107811959, LOC107802666, LOC107830739, LOC107829081, LOC107822722, LOC107785951, LOC107775081, LOC107785379, LOC107772140, LOC107828282, LOC107824791, LOC107767784, LOC107809608, LOC107795786, LOC107817476, LOC107764723, LOC107795718, LOC107800065, LOC107798962, LOC107822243, LOC107801707, LOC107801278, LOC107777281, LOC107768586,
LOC107760755, LOC107828960, LOC107812814, LOC107825772, LOC107794626, LOC107789739, LOC107830432, LOC107807049, TRNAC-GCA, LOC107808191, LOC107776473, LOC107771344, LOC107789130, LOC107825497, LOC107831527, LOC107783289, LOC107785392, LOC107786402, LOC107825660, LOC107823079, LOC107760798, LOC107793271, LOC107784103, LOC107759233, LOC107823517,
LOC107819866, LOC107786123, LOC107783263, LOC107772806, LOC107796417, LOC107772394, LOC107772672, LOC107784391, LOC107799566, LOC107823554, TRNAK-UUU, LOC107820832, LOC107787896, LOC107808819, LOC107805231, LOC107812670, LOC107832829, LOC107758906, LOC107762786, LOC107832619, LOC107771296, TRNAN-GUU, LOC107819272, LOC107790931, LOC107813147,
LOC107775456, LOC107809511, LOC107801665, LOC107811766, LOC107761876, TRNAF-GAA, LOC107804084, LOC107767657, TRNAK-CUU, LOC107774790, LOC107765945, LOC107759292, LOC107787670, LOC107782540, LOC107763135, LOC107828978, LOC107793127, LOC107785772, LOC107777533, LOC107766200, LOC107812994, LOC107769421, LOC107827045, LOC107830575, LOC107774053,
LOC107812797, LOC107817722, LOC107796046, LOC107778713, LOC107830963, LOC107795926, LOC107770316, LOC107761182, LOC107771295, LOC107789608, LOC107816589, LOC107764490, LOC107781928, LOC107783145, LOC107780298, LOC107761198, LOC107796045, LOC107772227, LOC107774100, LOC107791861, LOC107818505, LOC107786086, LOC107788632, LOC107785662, LOC107830265,
LOC107815831, LOC107778404, LOC107806900, LOC107782515, LOC107789975, LOC107808388, LOC107811531, LOC107763777, LOC107759563, LOC107759826, LOC107811456, LOC107760147, petB, LOC107799330, LOC107818175, LOC107828521, LOC107793130, LOC107807022, LOC107769926, LOC107807375, LOC107783496, LOC107784713, LOC107825127, LOC107788316, LOC107776186,
LOC107813843, LOC107790085, LOC107779028, LOC107776336, LOC107811032, LOC107792699, LOC107782645, LOC107773293, LOC107786269, LOC107809942, LOC107826947, LOC107760189, LOC107771472, LOC107767172, LOC107827736, LOC107763069, LOC107775242, LOC107777336, LOC107796137, LOC107797214, LOC107823860, LOC107815052, TRNAC-ACA, LOC107831268, LOC107765954,
LOC107793347, LOC107831586, LOC107797752, LOC107795613, LOC107761385, LOC107795585, LOC107818124, LOC107787960, LOC107827455, psbN, LOC107802234, LOC107811070, LOC107762355, LOC107805158, LOC107821626, LOC107809137, LOC107767578, LOC107831900, LOC107830300, LOC107799213, LOC107770446, LOC107799861, LOC107813201, LOC107764316, LOC107803545,
LOC107774911, LOC107782006
